Organism: Pelagimonas phthalicica. Proteins placed by automatic annotation (unreviewed entries).

Member: glucose-6-phosphate isomerase (EC 5.3.1.9). Genes: pgi (TRP8649_02912, A0A238JG39)
  alpha-D-glucose 6-phosphate = beta-D-fructose 6-phosphate [RHEA:11816]
Member: triose-phosphate isomerase (EC 5.3.1.1). Genes: tpiA (TRP8649_02614, A0A238JCP7)
  D-glyceraldehyde 3-phosphate = dihydroxyacetone phosphate [RHEA:18585]
Member: phosphoenolpyruvate carboxykinase (ATP) (EC 4.1.1.49). Genes: pckA (TRP8649_03819, A0A238JG55)
  oxaloacetate + ATP = phosphoenolpyruvate + ADP + CO2 [RHEA:18617]
Member: pyruvate carboxylase (EC 6.4.1.1). Genes: cfiB (TRP8649_03135, A0A238JFT1)
  hydrogencarbonate + pyruvate + ATP = oxaloacetate + ADP + phosphate + H(+) [RHEA:20844]

Pathway: gluconeogenesis (carbohydrate biosynthesis) in Pelagimonas phthalicica.
